Organism: Endobacterium cereale. Proteins placed by automatic annotation (unreviewed entries).

Sub-pathway: phenylpyruvate from prephenate
Step 1 of 1: prephenate dehydratase (EC 4.2.1.51). Genes: GAO09_02510 (A0A6A8A6N7)
  prephenate + H(+) = 3-phenylpyruvate + CO2 + H2O [RHEA:21648]

Pathway: L-phenylalanine biosynthesis (amino-acid biosynthesis) in Endobacterium cereale.
